A KEGG organism pathway
Organism: Uncinocarpus reesii (Eukaryotes > Fungi > Ascomycetes > Eurotiomycetes)
Genes are placed on KEGG's reference pathway by orthology. The organism may not use every step.

Genes:
UREG_03867: hypothetical protein [K03217]
UREG_03847: signal recognition particle 54 kDa protein [K03106; EC 3.6.5.4]
UREG_04191: preprotein translocase, SecY subunit [K10956]
UREG_06640: hypothetical protein [K09481]
UREG_00440: translocase SEC61 complex gamma subunit [K07342]
UREG_06422: hypothetical protein [K12275]
UREG_07125: hypothetical protein [K09540]
UREG_01160: heat shock protein 70 [K09490; EC 5.6.1.10]
UREG_03300: hypothetical protein [K03108]
UREG_06545: hypothetical protein [K03107]
UREG_02942: hypothetical protein [K03105]
UREG_03562: similar to signal sequence receptor alpha subunit [K13431]
UREG_00903: hypothetical protein [K12272]
UREG_07455: arsenical pump-driving ATPase [K01551; EC 7.3.2.7, 7.3.-.-]
UREG_03132: hypothetical protein [K23387]
UREG_04022: hypothetical protein [K23388]
UREG_03458: hypothetical protein [K16365]
UREG_05616: hypothetical protein [K22384]
UREG_05081: hypothetical protein [K22386]
UREG_00793: hypothetical protein [K27164]
UREG_04001: inorganic phosphate transporter PHO88 [K27165]
UREG_04146: hypothetical protein [K12946; EC 3.4.-.-]
UREG_07275: signal peptidase I [K13280; EC 3.4.21.89]

Name of this pathway: Protein export - Uncinocarpus reesii
KEGG pathway ure03060
Class: Genetic Information Processing > Folding, sorting and degradation
